Pathway: Homologous recombination - Methylococcus geothermalis
KEGG pathway metu03440
Organism: Methylococcus geothermalis (Prokaryotes > Bacteria > other Gammaproteobacteria > Methylococcus)
Derived from the reference map by orthology, which does not show that the pathway is active here.
Only part of this genome's gene assignments is listed here.
Class: Genetic Information Processing > Replication and repair

Homologous recombination (HR) is essential for the accurate repair of DNA double-strand breaks (DSBs), potentially lethal lesions. HR takes place in the late S-G2 phase of the cell cycle and involves the generation of a single-stranded region of DNA, followed by strand invasion, formation of a Holliday junction, DNA synthesis using the intact strand as a template, branch migration and resolution. It is investigated that RecA/Rad51 family proteins play a central role. The breast cancer susceptibility protein Brca2 and the RecQ helicase BLM (Bloom syndrome mutated) are tumor suppressors that maintain genome integrity, at least in part, through HR.

Genes
pnp (GNH96_11150): polyribonucleotide nucleotidyltransferase [K00962; EC 2.7.7.8]
ruvC (GNH96_06235): crossover junction endodeoxyribonuclease RuvC [K01159; EC 3.1.21.10]
dnaB (GNH96_10450): replicative DNA helicase [K02314; EC 5.6.2.3]
polA (GNH96_05110): DNA polymerase I [K02335; EC 2.7.7.7]
dnaE (GNH96_11275): DNA polymerase III subunit alpha [K02337; EC 2.7.7.7]
dnaN (GNH96_01940): DNA polymerase III subunit beta [K02338; EC 2.7.7.7]
GNH96_07970: DNA polymerase III subunit chi [K02339; EC 2.7.7.7]
ssb (GNH96_13860): single-strand DNA-binding protein [K03111]
ruvA (GNH96_06240): holliday junction DNA helicase RuvA [K03550]
ruvB (GNH96_06245): holliday junction DNA helicase RuvB [K03551; EC 5.6.2.4]
recA (GNH96_01495): recombination protein RecA [K03553]
recD (GNH96_14895): exodeoxyribonuclease V alpha subunit [K03581; EC 3.1.11.5]
recB (GNH96_14900): exodeoxyribonuclease V beta subunit [K03582; EC 3.1.11.5]
recC (GNH96_14905): exodeoxyribonuclease V gamma subunit [K03583; EC 3.1.11.5]
recO (GNH96_09345): DNA repair protein RecO (recombination protein O) [K03584]
recF (GNH96_01935): DNA replication and repair protein RecF [K03629]
recN (GNH96_06670): DNA repair protein RecN (Recombination protein N) [K03631]
uvrD (GNH96_12810): ATP-dependent DNA helicase UvrD/PcrA/SRS2 [K03657; EC 5.6.2.4]
GNH96_00100: primosomal protein N' [K04066; EC 5.6.2.4]
recR (GNH96_11080): recombination protein RecR [K06187]
recJ (GNH96_15035): single-stranded-DNA-specific exonuclease [K07462; EC 3.1.-.-]
